Organism: Canis familiaris

Inferred computationally, by protein orthology, from the curated human pathway; names of forms and residue numbers follow that pathway's proteins.

Steps, following the curated links (steps without a link are placed after those that make their inputs):

Reaction 1: CREBBP acetylates HINT1 dimer
HINT1 dimer + 4 Ac-CoA => Ac-K21, K30 HINT1 dimer + 4 CoA
Compartment: nucleoplasm
Catalysed by: CREBBP, protein-lysine-acetyltransferase activity (EC 2.3.1.48)
Where:
  HINT1 dimer = complex of 2 Homologues of HINT1
  Homologues of HINT1 = any of A0A8I3NMM1, LOC100684571
  Ac-CoA = acetyl-CoA(4-)
  Ac-K21, K30 HINT1 dimer = complex of 2 Homologues of Ac-K21,K30 HINT1
  Homologues of Ac-K21,K30 HINT1 = any of Ac-K21,K30 HINT1 homologue A0A8I3NMM1, LOC100684571 {N6-acetyl-L-lysine at 21, N6-acetyl-L-lysine at 30}
  Ac-K21,K30 HINT1 homologue A0A8I3NMM1: with N6-acetyl-L-lysine at 21, N6-acetyl-L-lysine at 30
  CoA = coenzyme A(4-)
References, PMID: 28394346, 10567402, 31123060, 19608861, 32636443, 16014379, 22647378, 14975237
Next: step 2

Reaction 2: SIRT1 deacetylates HINT1 dimer
4 H2O + 4 NAD + Ac-K21, K30 HINT1 dimer => HINT1 dimer + 4 NAM + 4 2'-O-acetyl-ADP-ribose
Compartment: nucleoplasm
Catalysed by: SIRT1, protein lysine deacetylase activity (EC 2.3.1.286)
Where:
  NAM = nicotinamide
  2'-O-acetyl-ADP-ribose = 2''-O-acetyl-ADP-D-ribose(2-)
References, PMID: 28394346, 10567402, 19608861, 32636443, 22647378, 14975237
Next: step 3, step 1

Reaction 3: HINT1 binds MITF-M
MITF + HINT1 dimer => MITF-M:HINT1 dimer
Compartment: nucleoplasm
Activators (+): SIRT1
Negative regulators: CREBBP
Where:
  MITF-M:HINT1 dimer = complex of MITF, HINT1 dimer
References, PMID: 32636443
Next: step 6

Reaction 4: MAPK-dependent phosphorylation of KARS
aminoacyl-tRNA synthetase multienzyme complex + 2 ATP => KARS-depleted MSC + p-S207 KARS homodimer + ADP
Compartment: cytosol
Catalysed by: p-ERK dimer, MAP kinase activity (EC 2.7.11.24)
Activators (+): p-7Y-KIT:sSCF dimer:p-7Y-KIT [plasma membrane]
Where:
  aminoacyl-tRNA synthetase multienzyme complex = complex of IARS1, EEF1E1, RARS1, LARS1, AIMP2, QARS1, DARS homodimer, EPRS1, AIMP1(1-312), MARS1, KARS homodimer
  DARS homodimer = complex of 2 DARS1
  KARS homodimer = complex of 2 KARS1
  KARS-depleted MSC = complex of IARS1, EEF1E1, RARS1, LARS1, AIMP2, QARS1, DARS homodimer, EPRS1, AIMP1(1-312), MARS1
  p-S207 KARS homodimer = complex of 2 phospho-KARS1
  phospho-KARS1: with O-phospho-L-serine at 207
  p-ERK dimer = any of p-T202, Y204 MAPK3 dimer, p-T185,Y187 MAPK1 dimer
  p-T202, Y204 MAPK3 dimer = complex of 2 phospho-MAPK3(2-379) {O-phospho-L-threonine at 202, O4'-phospho-L-tyrosine at 204}
  p-T185,Y187 MAPK1 dimer = complex of 2 phospho-MAPK1
  phospho-MAPK1: with O-phospho-L-threonine at 185, O4'-phospho-L-tyrosine at 187
  p-7Y-KIT:sSCF dimer:p-7Y-KIT = complex of sSCF dimer, 2 p-7Y-KIT
  sSCF dimer = complex of 2 KITLG(26-190)
  p-7Y-KIT: with O4'-phospho-L-tyrosine at 568, O4'-phospho-L-tyrosine at 570, O4'-phospho-L-tyrosine at 703, O4'-phospho-L-tyrosine at 721, O4'-phospho-L-tyrosine at 730, O4'-phospho-L-tyrosine at 823, O4'-phospho-L-tyrosine at 936
References, PMID: 31123060, 10567402, 19524539, 18644867, 5338216, 23159739, 5572099, 14975237
Next: step 5

Reaction 5: p-S207 KARS1 dimer translocates to the nucleus
p-S207 KARS homodimer [cytosol] => p-S207 KARS dimer [nucleoplasm]
Where:
  p-S207 KARS dimer = complex of 2 phospho-KARS1
References, PMID: 19524539, 23159739
Next: step 6

Reaction 6: p-S207 KARS1 dimer binds MITF-M:HINT1 dimer
p-S207 KARS dimer + MITF-M:HINT1 dimer => MITF-M:HINT1:p-S207 KARS dimer
Compartment: nucleoplasm
Where:
  MITF-M:HINT1:p-S207 KARS dimer = complex of MITF, HINT1 dimer, p-S207 KARS dimer
References, PMID: 31123060, 19524539, 18644867, 23159739, 22647378, 14975237
Next: step 7

Reaction 7: p-S207 KARS1 dimer synthesizes A(5')p4(5')A
H+ + 2 ATP => A(5')p4(5')A + PPi
Compartment: nucleoplasm
Catalysed by: MITF-M:HINT1:p-S207 KARS dimer, ATP:ATP adenylyltransferase activity (active unit: p-S207 KARS dimer)
Where:
  A(5')p4(5')A = P(1),P(4)-bis(5'-adenosyl) tetraphosphate(4-)
References, PMID: 31123060, 19524539, 18644867, 5338216, 23159739, 14975237
Next: step 8

Reaction 8: p-S207 KARS displaces HINT1
MITF-M:HINT1:p-S207 KARS dimer + A(5')p4(5')A => HINT1 dimer:A(5')p4(5')A + MITF-M:p-S207 KARS dimer
Compartment: nucleoplasm
Where:
  HINT1 dimer:A(5')p4(5')A = complex of A(5')p4(5')A, HINT1 dimer
  MITF-M:p-S207 KARS dimer = complex of MITF, p-S207 KARS dimer
References, PMID: 31123060, 19524539, 18644867, 23159739, 22647378, 14975237

Reaction 9: MAPK1-dependent phosphorylation of MITF-M
MITF + ATP => ADP + phospho-MITF(1-526) {O-phospho-L-serine at 73}
Compartment: nucleoplasm
Catalysed by: p-T185,Y187 MAPK1 dimer [cytosol], protein serine/threonine kinase activity (EC 2.7.11.-)
Activators (+): p-7Y-KIT:sSCF dimer:p-7Y-KIT [plasma membrane]
References, PMID: 11076759, 10673502, 1698554, 9655813, 9223672, 7536655, 19002157, 2457811, 8695840, 18786412, 2458842, 31123060, 11401406, 9440696, 30150413, 9199364, 10694430, 9660747, 22637532
Next: step 10

Reaction 10: GSK3B phosphorylates p-S73 MITF-M at residue S69
ATP + phospho-MITF(1-526) {O-phospho-L-serine at 73} => ADP + phospho-MITF(1-526) {O-phospho-L-serine at 73, O-phospho-L-serine at 69}
Compartment: nucleoplasm
Catalysed by: GSK3B, protein serine/threonine kinase activity (EC 2.7.11.-)
References, PMID: 31123060, 9440696, 10673502, 30150413
Next: step 11

Reaction 11: XPO1 binds p-S69,73 MITF-M
XPO1 + phospho-MITF(1-526) {O-phospho-L-serine at 73, O-phospho-L-serine at 69} => p-S69,73 MITF-M:XPO1
Compartment: nucleoplasm
Where:
  p-S69,73 MITF-M:XPO1 = complex of XPO1, phospho-MITF(1-526) {O-phospho-L-serine at 73, O-phospho-L-serine at 69}
References, PMID: 31123060, 30150413, 25803486
Next: step 12

Reaction 12: XPO1-dependent export of p-S69,S73 MITF-M
p-S69,73 MITF-M:XPO1 [nucleoplasm] => phospho-MITF(1-526) {O-phospho-L-serine at 73, O-phospho-L-serine at 69} [cytosol] + XPO1 [cytosol]
References, PMID: 30150413, 25803486

Reaction 13: RPS6KA1-dependent phosphorylation of MITF-M
MITF + ATP => ADP + phospho-MITF(1-526) {O-phospho-L-serine at 409}
Compartment: nucleoplasm
Catalysed by: phospho-RPS6KA1, protein serine/threonine kinase activity (EC 2.7.11.-)
Activators (+): p-7Y-KIT:sSCF dimer:p-7Y-KIT [plasma membrane]
Where:
  phospho-RPS6KA1: with O-phospho-L-serine at 221, O-phospho-L-serine at 363, O-phospho-L-serine at 380, O-phospho-L-serine at 732, O-phospho-L-threonine at 359, O-phospho-L-threonine at 573
References, PMID: 11076759, 10673502, 9655813, 7536655, 19002157, 8695840, 18786412, 27702651, 31123060, 11401406, 9440696, 9199364, 9660747, 22637532, 25605940
Next: step 14

Reaction 14: GSK3B phosphorylates p-S409 MITF-M at S397, S401 and S405
3 ATP + phospho-MITF(1-526) {O-phospho-L-serine at 409} => phospho-MITF(1-419) {O-phospho-L-serine at 397, O-phospho-L-serine at 401, O-phospho-L-serine at 405, O-phospho-L-serine at 409} + 3 ADP
Compartment: nucleoplasm
Catalysed by: GSK3B, protein serine/threonine kinase activity (EC 2.7.11.-)
Negative regulators: N4GlycoAsn-PalmS WNT3A [extracellular region]
Where:
  N4GlycoAsn-PalmS WNT3A: with N4-glycosyl-L-asparagine, O-palmitoleyl-L-serine at 209
References, PMID: 31123060, 10673502, 30150413, 25605940

Reaction 15: MARK3 phosphorylates MITF-M on S173
MITF + 2 ATP => ADP + phospho-MITF(1-419) {O-phospho-L-serine at 173}
Compartment: cytosol
Catalysed by: MARK3, protein serine/threonine kinase activity (EC 2.7.11.-)
Negative regulators: RANKL trimer [plasma membrane] | CSF1 dimer [extracellular region]
Where:
  RANKL trimer = complex of 3 TNFSF11(1-317)
  CSF1 dimer = complex of 2 CSF1
References, PMID: 12748652, 16822840

Reaction 16: AKT3 phosphorylates TBX3
ATP + TBX3 => phospho-TBX3 + ADP
Compartment: nucleoplasm
Catalysed by: phospho-AKT3, protein serine/threonine kinase activity (EC 2.7.11.-)
Where:
  phospho-TBX3: with O-phospho-L-serine at 742
  phospho-AKT3: with O-phospho-L-threonine at 305, O-phospho-L-serine at 472
References, PMID: 18829543, 33744299, 24098938, 21779450, 11323412, 21496114, 25595898

Reaction 17: MITF-M binds CREBBP,EP300
MITF + CBP/p300 => MITF-M:CREBBP,EP300
Compartment: nucleoplasm
Where:
  CBP/p300 = any of CREBBP, EP300
  MITF-M:CREBBP,EP300 = complex of MITF, CBP/p300
References, PMID: 37752231, 37353163, 10673502, 9223672, 9660747

Reaction 18: MAPK1 phosphorylates SOX10
2 ATP + SOX10 => phospho-SOX10 + 2 ADP
Compartment: nucleoplasm
Catalysed by: p-T185,Y187 MAPK1 dimer [cytosol], protein serine/threonine kinase activity (EC 2.7.11.-)
Where:
  phospho-SOX10: with O-phospho-L-threonine at 240, O-phospho-L-threonine at 244
References, PMID: 29295999, 31399133

Genes (31): A0A8I3NMM1, AIMP1, AIMP2, AKT3, CREBBP, CSF1, DARS1, EEF1E1, EP300, EPRS1, GSK3B, IARS1, KARS1, KIT, KITLG, LARS1, LOC100684571, MAPK1, MAPK3, MARK3, MARS1, MITF, QARS1, RARS1, RPS6KA1, SIRT1, SOX10, TBX3, TNFSF11, WNT3A, XPO1

Name of the pathway: Transcriptional and post-translational regulation of MITF-M expression and activity
Reactome R-CFA-9856649

Part of: MITF-M-regulated melanocyte development

References, PMID: 23615280, 25670789, 21909283, 32531202, 18068699, 31123060, 23858437, 22186729, 19527705, 20460180, 37770430, 18786412